Path2Models BMID000000141820: Biosynthesis of siderophore group nonribosomal peptides
Organism: Azospirillum sp. (strain B510)
1 reaction and 1 gene.
The model assigns no subsystems; reactions are grouped by the KEGG pathway of their KEGG reaction, so a group may be only a fragment of its pathway. Arrows are two-way because the pipeline did not curate directions.

1. isochorismate pyruvate-lyase (salicylate-forming) (MNXR9228_i), EC 4.2.99.21
   pyruvate + salicylate ⇌ isochorismate(2-)  (intracellular)
   Genes: AZL_015180
   KEGG R06602